Streptomycin biosynthesis - Hydrogenibacillus sp. N12
KEGG pathway hyi00521
Organism: Hydrogenibacillus sp. N12 (Prokaryotes > Bacteria > Bacilli > Hydrogenibacillus)
Genes are placed on KEGG's reference pathway by orthology. The organism may not use every step.
Class: Metabolism > Biosynthesis of other secondary metabolites

Reactions:
* D-Glucose 1-phosphate <=> D-Glucose 6-phosphate (R08639, EC 5.4.2.2). Catalysed by phosphoglucomutase: K2M58_12300.
* 1D-myo-Inositol 3-phosphate => myo-Inositol. 1D-myo-Inositol 3-phosphate + H2O <=> myo-Inositol + Orthophosphate (R01187, EC 3.1.3.25). Catalysed by myo-inositol-1(or 4)-monophosphatase: K2M58_09420.
* D-Glucose => D-Glucose 6-phosphate. ATP + D-Glucose <=> ADP + D-Glucose 6-phosphate (R00299, EC 2.7.1.2). Catalysed by glucokinase: K2M58_12230.
